A KEGG organism pathway
Organism: Pseudalkalibacillus nanhaiensis (Prokaryotes > Bacteria > Bacilli > Pseudalkalibacillus)
The steps and any description are KEGG's general ones. This genome's genes are matched to them by orthology.
Only part of this genome's gene assignments is listed here.

Reaction sequence 1 (genes listed for only part of it):
1) L-Valine <=> 3-Methyl-2-oxobutanoic acid. L-Valine + 2-Oxoglutarate <=> 3-Methyl-2-oxobutanoic acid + L-Glutamate (R01214, EC 2.6.1.42). Catalysed by branched-chain amino acid aminotransferase: ilvE (V1497_01605).
2) 3-Methyl-2-oxobutanoic acid => 2-Dehydropantoate. 5,10-Methylenetetrahydrofolate + 3-Methyl-2-oxobutanoic acid + H2O <=> Tetrahydrofolate + 2-Dehydropantoate (R01226, EC 2.1.2.11). Catalysed by 3-methyl-2-oxobutanoate hydroxymethyltransferase: panB (V1497_10710).
3) 2-Dehydropantoate <=> (R)-Pantoate. Reaction R02472.
4) New starting compound: L-Aspartate => beta-Alanine. L-Aspartate <=> beta-Alanine + CO2 (R00489, EC 4.1.1.11). Catalysed by aspartate 1-decarboxylase: panD (V1497_10700).
5) (R)-Pantoate + beta-Alanine => Pantothenate. ATP + (R)-Pantoate + beta-Alanine <=> AMP + Diphosphate + Pantothenate (R02473, EC 6.3.2.1). Catalysed by pantoate--beta-alanine ligase: panC (V1497_10705).

Further reactions:
Pantetheine 4'-phosphate <=> Dephospho-CoA. ATP + Pantetheine 4'-phosphate <=> Diphosphate + Dephospho-CoA (R03035, EC 2.7.7.3). Catalysed by pantetheine-phosphate adenylyltransferase: coaD (V1497_07685).
3-Aminopropanal => beta-Alanine. 3-Aminopropanal + NAD+ + H2O <=> beta-Alanine + NADH + H+ (R00904, EC 1.2.1.3). Catalysed by aldehyde dehydrogenase (NAD+): V1497_15625.
CoA + Apo-[acyl-carrier protein] => Acyl-carrier protein + Adenosine 3',5'-bisphosphate. CoA + Apo-[acyl-carrier protein] <=> Adenosine 3',5'-bisphosphate + Acyl-carrier protein (R01625, EC 2.7.8.7, 2.7.8.-). Catalysed by holo-[acyl-carrier protein] synthase: acpS (V1497_01395); 4'-phosphopantetheinyl transferase: V1497_03160.
Pyruvate => (S)-2-Acetolactate. (S)-2-Acetolactate + CO2 <=> 2 Pyruvate (R00226, EC 2.2.1.6). Catalysed by acetolactate synthase I/III small subunit: ilvN (V1497_01620).
(S)-2-Acetolactate => (R)-2,3-Dihydroxy-3-methylbutanoate. (R)-2,3-Dihydroxy-3-methylbutanoate + NADP+ <=> (S)-2-Acetolactate + NADPH + H+ (R04439, EC 1.1.1.86). Catalysed by ketol-acid reductoisomerase: ilvC (V1497_01625).
(R)-2,3-Dihydroxy-3-methylbutanoate => 3-Methyl-2-oxobutanoic acid. (R)-2,3-Dihydroxy-3-methylbutanoate <=> 3-Methyl-2-oxobutanoic acid + H2O (R04441, EC 4.2.1.9). Catalysed by dihydroxy-acid dehydratase: ilvD (V1497_01610).
5,6-Dihydrouracil <=> Uracil. 5,6-Dihydrouracil + NAD+ <=> Uracil + NADH + H+ (R00977, EC 1.3.1.1). Catalysed by dihydropyrimidine dehydrogenase (NAD+) subunit PreA: preA (V1497_14995).
5,6-Dihydrouracil => 3-Ureidopropionate. 5,6-Dihydrouracil + H2O <=> 3-Ureidopropionate (R02269, EC 3.5.2.2). Catalysed by dihydropyrimidinase: hydA (V1497_14990).

This pathway is Pantothenate and CoA biosynthesis - Pseudalkalibacillus nanhaiensis.
KEGG pathway pnh00770
Class: Metabolism > Metabolism of cofactors and vitamins

Modules complete in this genome:
Valine/isoleucine biosynthesis, pyruvate => valine / 2-oxobutanoate => isoleucine (M00019)
Pantothenate biosynthesis, valine/L-aspartate => pantothenate (M00119)
Coenzyme A biosynthesis, pantothenate => CoA (M00120)
